Organism: Acetobacter nitrogenifigens DSM 23921 = NBRC 105050. Proteins placed by automatic annotation (unreviewed entries).

Sub-pathway: (R)-pantoate from 3-methyl-2-oxobutanoate
Step 1 of 2: 3-methyl-2-oxobutanoate hydroxymethyltransferase (EC 2.1.2.11). Genes: panB (ANI02nite_13250, A0A511X941)
  (6R)-5,10-methylene-5,6,7,8-tetrahydrofolate + 3-methyl-2-oxobutanoate + H2O = 2-dehydropantoate + (6S)-5,6,7,8-tetrahydrofolate [RHEA:11824]

Sub-pathway: (R)-pantothenate from (R)-pantoate and beta-alanine
Step 1 of 1: pantoate--beta-alanine ligase (AMP-forming) (EC 6.3.2.1). Genes: panC (ANI02nite_13240, A0A511X914)
  (R)-pantoate + beta-alanine + ATP = (R)-pantothenate + AMP + diphosphate + H(+) [RHEA:10912]

Pathway: (R)-pantothenate biosynthesis (cofactor biosynthesis) in Acetobacter nitrogenifigens DSM 23921 = NBRC 105050.
